Organism: Carpinus fangiana
Source: MapMan bin assignment (PLAZA 5.0)

Genes assigned to this bin (1):
- Cfa006706

MapMan bin: RNA biosynthesis > RNA polymerase II-dependent transcription > RNA polymerase-II assembly and nuclear import > assembly factor (RPAP3)
Identifier: 15.3.1.1
Parent bin: RNA biosynthesis > RNA polymerase II-dependent transcription > RNA polymerase-II assembly and nuclear import
